Gut microbiome atlas model msp_0987: Aminobenzoate degradation
Organism: unclassified Bacteroidales (metagenomic species pangenome msp_0987)
4 reactions.
The model file names no subsystems; reactions are grouped by the subsystem or pathway that their identifiers have in BiGG, VMH, KEGG or MetaCyc, so a group may be only a fragment of its pathway.

1. 4-Hydroxybenzoate carboxy-lyase, EC 4.1.1.61
   H+ + 4-Hydroxybenzoate -> CO2 + Phenol  (cytosol)

2. phenol,NADPH:oxogen oxidoreductase (2-hydroxylating), EC 1.14.13.7
   NADPH + O2 + H+ + Phenol -> H2O + NADP + Catechol  (cytosol)

3. 4-Nitrophenyl phosphate phosphohydrolase, EC 3.1.3.1, 3.1.3.2, 3.1.3.41
   H2O + 4-Nitrophenyl phosphate -> Phosphate + H+ + PNP  (cytosol)

4. Acylamide aminohydrolase, EC 3.5.1.4
   H2O + Benzamide -> NH3 + Benzoate  (cytosol)